L-serine biosynthesis in Demequina mangrovi

Class: Amino-acid biosynthesis. Proteins placed by automatic annotation (unreviewed entries).

Sub-pathway: L-serine from 3-phospho-D-glycerate
Step 1 of 3: phosphoglycerate dehydrogenase (EC 1.1.1.95); 2-oxoglutarate reductase (EC 1.1.1.399). Genes: SAMN05421637_1918 (A0A1H6ZCF9)
  (2R)-3-phosphoglycerate + NAD(+) = 3-phosphooxypyruvate + NADH + H(+) [RHEA:12641]
  (R)-2-hydroxyglutarate + NAD(+) = 2-oxoglutarate + NADH + H(+) [RHEA:49612]
Step 2 of 3: phosphoserine transaminase (EC 2.6.1.52). Genes: SAMN05421637_1639 (A0A1H6YGE4)
  O-phospho-L-serine + 2-oxoglutarate = 3-phosphooxypyruvate + L-glutamate [RHEA:14329]
  4-(phosphooxy)-L-threonine + 2-oxoglutarate = (R)-3-hydroxy-2-oxo-4-phosphooxybutanoate + L-glutamate [RHEA:16573]
Step 3 of 3: phosphoserine phosphatase (EC 3.1.3.3). Genes: SAMN05421637_2714 (A0A1H7AW53)
  O-phospho-D-serine + H2O = D-serine + phosphate [RHEA:24873]
  O-phospho-L-serine + H2O = L-serine + phosphate [RHEA:21208]
